Organism: Homo sapiens
Evidence: text mining, prediction, high-throughput screens or automatic expansion of pathway diagrams; not curated as such by hand

Text-mined or predicted regulation:
- Transcription factors without a cited paper, each regulates transcription of [this gene product]: CEBPA, CTCF, E2F4, ESR1, ETS1, FOS, HNF4A, TFAP2C [PAZAR, DoRothEA confidence D]; NFYB [ENCODE-proximal]; TGIF2 [ReMap, DoRothEA confidence D]

Target: PIF1
Identifier: Q9H611
Protein name: ATP-dependent DNA helicase PIF1